LPS lipid A biosynthesis in Pyramidobacter porci

Class: Bacterial outer membrane biogenesis. Proteins placed by automatic annotation (unreviewed entries).

Member: glucosamine-1-phosphate N-acetyltransferase (EC 2.3.1.157); UDP-N-acetylglucosamine diphosphorylase (EC 2.7.7.23). Genes: glmU (FYJ74_01435, A0A6L5Y9P3)
  alpha-D-glucosamine 1-phosphate + acetyl-CoA = N-acetyl-alpha-D-glucosamine 1-phosphate + CoA + H(+) [RHEA:13725]
  N-acetyl-alpha-D-glucosamine 1-phosphate + UTP + H(+) = UDP-N-acetyl-alpha-D-glucosamine + diphosphate [RHEA:13509]
Member: UDP-3-O-(3-hydroxymyristoyl)glucosamine N-acyltransferase (EC 2.3.1.191). Genes: lpxD (FYJ74_00900, A0A6L5YAQ9)
  a UDP-3-O-[(3R)-3-hydroxyacyl]-alpha-D-glucosamine + a (3R)-hydroxyacyl-[ACP] = a UDP-2-N,3-O-bis[(3R)-3-hydroxyacyl]-alpha-D-glucosamine + holo-[ACP] + H(+) [RHEA:53836]
